One subsystem of EMBL GEMs Gordonia hirsuta DSM 44140 NBRC 16056, a genome-scale metabolic model of Gordonia hirsuta DSM 44140 NBRC 16056: 3 reactions and 5 genes.
The model file names no subsystems; reactions are grouped by the subsystem or pathway that their identifiers have in BiGG, VMH, KEGG or MetaCyc, so a group may be only a fragment of its pathway.

1. Pyruvate carboxylase, EC 6.4.1.1
   ATP + Bicarbonate + Pyruvate -> ADP + H+ + Oxaloacetate + Phosphate  (cytosol)
   Genes: WP_005937479.1 or WP_005937490.1 or WP_005942318.1 or WP_024332970.1

2. Pyruvate dehydrogenase (dihydrolipoamide dehydrogenase) reversible, EC 1.8.1.4
   NAD+ + Dihydrolipoamide -> H+ + NADH + Lipoamide  (cytosol)
   Genes: WP_005938187.1

3. Oxoglutarate dehydrogenase (lipoamide), EC 1.2.4.2
   2-Oxoglutarate + H+ + Lipoamide <-> CO2 + S Succinyldihydrolipoamide  (cytosol)

Genes: WP_005937479.1, WP_005937490.1, WP_005942318.1, WP_024332970.1, WP_005938187.1

Subsystem: TCA cycle